One subsystem of 16bestgem Saccharina japonica, a genome-scale metabolic model of Saccharina japonica: 5 reactions and 20 genes.

1. collagen proline hydroxylase
   a [procollagen]-L-proline + 2-oxoglutarate + dioxygen → a [procollagen] trans 4-hyroxy-L-proline + succinate + CO2  (cytosol)
   Genes: (SJ16659) or (SJ17856) or (SJ19764) or (SJ21060) or (SJ20511) or (SJ05829) or (SJ20526) or (SJ09957) or (SJ16358) or (SJ13292) or (SJ08265) or (SJ14050) or (SJ09373) or (SJ11283) or (SJ10762)

2. L-lysine-[procollagen],2-oxoglutarate:oxygen oxidoreductase (5-hydroxylating)
   a [procollagen]-L-lysine + dioxygen + 2-oxoglutarate → a [procollagen]-(5R)-5-hydroxy-L-lysine + CO2 + succinate  (cytosol)
   Genes: SJ21226

3. UDP galactose-collagen galactosyltransferase
   UDP-α-D-galactose + a [procollagen]-(5R)-5-hydroxy-L-lysine → a [procollagen]-(5R)-5-O-(β-D-galactosyloxy)-L-lysine + H+ + UDP  (cytosol)
   Genes: (SJ08140) or (SJ21226) or (SJ08068) or (SJ08141)

4. UDP-glucose-collagenglucosyltransferase
   UDP-α-D-glucose + a [procollagen]-(5R)-5-O-(β-D-galactosyloxy)-L-lysine → a [procollagen]-(5R)-5-O-[α-D-glucosyl-(1→2)-β-D-galactosyl]-5-hydroxy-L-lysine + UDP + H+  (cytosol)
   Genes: SJ21226

5. 2-O-alpha-D-glucopyranosyl-5-O-alpha-D-galactopyranosylhydroxy-L-lysine glucohydrolase
   a [procollagen]-(5R)-5-O-[α-D-glucosyl-(1→2)-β-D-galactosyl]-5-hydroxy-L-lysine + H2O → a [procollagen]-(5R)-5-O-(β-D-galactosyloxy)-L-lysine + D-glucopyranose  (cytosol)
   Genes: SJ12665

Subsystem: procollagen hydroxylation and glycosylation